AGORA2 Culturomica massiliensis DSM 103121: Biotin metabolism
Organism: Culturomica massiliensis DSM 103121
5 reactions and 4 genes.

- L-alanine + proton + Pimeloyl-CoA ⇌ 8-Amino-7-oxononanoate + Carbon dioxide + Coenzyme A in the cytosol. 8-amino-7-oxononanoate synthase (EC 2.3.1.47), encoded by BN8908_RS04735.
- 8-Amino-7-oxononanoate + S-Adenosyl-L-methionine ⇌ S-Adenosyl-4-methylthio-2-oxobutanoate + 7,8-Diaminononanoate in the cytosol. adenosylmethionine-8-amino-7-oxononanoate transaminase (EC 2.6.1.62), encoded by BN8908_RS04730.
- ATP + Carbon dioxide + 7,8-Diaminononanoate → ADP + Dethiobiotin + 3 proton + hydrogenphosphate in the cytosol. dethiobiotin synthase (EC 6.3.3.3), encoded by BN8908_RS05170.
- Biotinyl-5-AMP + Diphosphate → ATP + Biotin + proton in the cytosol. biotin-[acetyl-CoA-carboxylase] ligase, irreversible (EC 6.2.1.11, 6.3.4.9, 6.3.4.10, 6.3.4.11, 6.3.4.15), encoded by BN8908_RS08665.
- Apocarboxylase (Lys residue) + Biotinyl-5-AMP → AMP + Holocarboxylase (biotin covalent bound to Lys residue of apoC) + proton in the cytosol. Holocarboxylase Synthestase (Biotin Protein Ligase), encoded by BN8908_RS08665.